Organism: Elachura formosa. Proteins placed by automatic annotation (unreviewed entries).

Other members. Genes: Pisd (ELAFOR_R08842, A0A851U4U9), Pcyt2 (ELAFOR_R10395, A0A851UL17), Psd1 (ELAFOR_R02828, A0A851UXT3)

Pathway: phosphatidylethanolamine biosynthesis (phospholipid metabolism) in Elachura formosa.
